A KEGG organism pathway
Organism: Streptomyces lunaelactis (Prokaryotes > Bacteria > Actinomycetota > Streptomyces)
The steps and any description are KEGG's general ones. This genome's genes are matched to them by orthology.

Reactions:
  Acetyl-CoA => Malonyl-CoA. ATP + Acetyl-CoA + HCO3- <=> ADP + Orthophosphate + Malonyl-CoA (R00742, EC 6.4.1.2). Catalysed by acetyl-CoA/propionyl-CoA/long-chain acyl-CoA carboxylase, biotin carboxylase, biotin carboxyl carrier protein: SLUN_24970.
  Malonyl-CoA + Acyl-carrier protein => Malonyl-[acyl-carrier protein]. Malonyl-CoA + Acyl-carrier protein <=> CoA + Malonyl-[acyl-carrier protein] (R01626, EC 2.3.1.39). Catalysed by [acyl-carrier-protein] S-malonyltransferase: SLUN_12090.
  Long-chain trans-2-enoyl-[acyl-carrier protein] => Long-chain acyl-[acyl-carrier protein]. Long-chain acyl-[acyl-carrier protein] + NAD+ <=> Long-chain trans-2-enoyl-[acyl-carrier protein] + NADH + H+ (R13261, EC 1.3.1.118). Catalysed by meromycolic acid enoyl-[acyl-carrier protein] reductase: SLUN_08725.
  Very-long-chain trans-2-enoyl-[acyl-carrier protein] => Very-long-chain acyl-[acyl-carrier protein]. Very-long-chain acyl-[acyl-carrier protein] + NAD+ <=> Very-long-chain trans-2-enoyl-[acyl-carrier protein] + NADH + H+ (R13265, EC 1.3.1.118). Catalysed by meromycolic acid enoyl-[acyl-carrier protein] reductase: SLUN_08725.
  Ultra-long-chain mono-unsaturated trans-2-enoyl-[acyl-carrier protein] => Ultra-long-chain mono-unsaturated acyl-[acyl-carrier protein]. Ultra-long-chain mono-unsaturated acyl-[acyl-carrier protein] + NAD+ <=> Ultra-long-chain mono-unsaturated trans-2-enoyl-[acyl-carrier protein] + NADH + H+ (R13269, EC 1.3.1.118). Catalysed by meromycolic acid enoyl-[acyl-carrier protein] reductase: SLUN_08725.
  Ultra-long-chain di-unsaturated trans-2-enoyl-[acyl-carrier protein] => Ultra-long-chain di-unsaturated acyl-[acyl-carrier protein]. Ultra-long-chain di-unsaturated acyl-[acyl-carrier protein] + NAD+ <=> Ultra-long-chain di-unsaturated trans-2-enoyl-[acyl-carrier protein] + NADH + H+ (R13273, EC 1.3.1.118). Catalysed by meromycolic acid enoyl-[acyl-carrier protein] reductase: SLUN_08725.
  Very-long-chain acyl-CoA => Very-long-chain alpha-carboxyacyl-CoA. ATP + Very-long-chain acyl-CoA + HCO3- <=> ADP + Orthophosphate + Very-long-chain alpha-carboxyacyl-CoA (R13256, EC 6.4.1.-). Catalysed by acetyl-CoA/propionyl-CoA/long-chain acyl-CoA carboxylase, biotin carboxylase, biotin carboxyl carrier protein: SLUN_24970; propionyl-CoA/long-chain acyl-CoA carboxylase carboxyl transferase subunit: SLUN_24995; acyl-CoA carboxylase epsilon subunit: SLUN_24990.
  Apo-[acyl-carrier protein] => Acyl-carrier protein. CoA + Apo-[acyl-carrier protein] <=> Adenosine 3',5'-bisphosphate + Acyl-carrier protein (R01625, EC 2.7.8.7). Catalysed by holo-[acyl-carrier protein] synthase: SLUN_24105; enterobactin synthetase component D / holo-[acyl-carrier protein] synthase: SLUN_31585.

Other genes on the map:
  SLUN_04110: hypothetical protein [K02078]
  SLUN_12100: acyl carrier protein [K02078]
  SLUN_33920: acyl-ACP desaturase [K03921; EC 1.14.19.2, 1.14.19.11, 1.14.19.26]

Name of this pathway: Mycolic acid biosynthesis - Streptomyces lunaelactis
KEGG pathway slk00074
Class: Metabolism > Lipid metabolism

Mycolic acids are alpha-alkyl, beta-hydroxy long-chain fatty acids, which are essential components of the cell walls of mycobacteria and related bacteria such as Nocardia and Rhodococcus. The structures of mycolic acids are composed of a meromycolic chain and an alpha-branch. Functional groups and carbon chain lengths vary depending on the genus, species and strain levels of bacteria. Corynebacteria also synthesize mycolic acids, called corynomycolic acids, which are shorter and less modified than mycobacterial mycolic acids. In mycobacteria, the biosynthetic pathway starts with de novo synthesis and elongation of fatty acids by FAS I and FAS II, respectively. FAS II products undergo further elongation, desaturation and modification to produce meromycolic acids, while carboxylation of very-long-chain acyl-CoA further elongated by FAS I yields carboxyacyl-CoA (alpha-branch). Mycolic beta-ketoester formed by condensation of the activated meromycolic chain and the carboxylated acyl chain, upon reduction, leads to the mature mycolate, TMM (trehalose monomycolate). Mycolyltransferase (Ag85) then catalyzes the transfer of a mycolate from TMM to the cell wall arabinogalactan and to other TMMs to form mAGP and TDM (trehalose dimycolate), respectively.
